# Protein processing in endoplasmic reticulum - Fontisphaera persica
KEGG pathway fpes04141
Organism: Fontisphaera persica (Prokaryotes > Bacteria > Verrucomicrobiota > Fontisphaera)
The steps and any description are KEGG's general ones. This genome's genes are matched to them by orthology.
Class: Genetic Information Processing > Folding, sorting and degradation

## Genes
  htpG (NXS98_13070): molecular chaperone HtpG [K04079]
  NXS98_01920: Hsp20/alpha crystallin family protein [K13993]
  NXS98_02945: Hsp20/alpha crystallin family protein [K13993]
  NXS98_12145: Hsp20/alpha crystallin family protein [K13993]
